Pathway: Citrate cycle (TCA cycle) - Selenomonas sputigena
KEGG pathway ssg00020
Organism: Selenomonas sputigena (Prokaryotes > Bacteria > other Bacillota > Selenomonas)
The steps and any description are KEGG's general ones. This genome's genes are matched to them by orthology.
Class: Metabolism > Carbohydrate metabolism

The citrate cycle (TCA cycle, Krebs cycle) is an important aerobic pathway for the final steps of the oxidation of carbohydrates and fatty acids. The cycle starts with acetyl-CoA, the activated form of acetate, derived from glycolysis and pyruvate oxidation for carbohydrates and from beta oxidation of fatty acids. The two-carbon acetyl group in acetyl-CoA is transferred to the four-carbon compound of oxaloacetate to form the six-carbon compound of citrate. In a series of reactions two carbons in citrate are oxidized to CO2 and the reaction pathway supplies NADH for use in the oxidative phosphorylation and other metabolic processes. The pathway also supplies important precursor metabolites including 2-oxoglutarate. At the end of the cycle the remaining four-carbon part is transformed back to oxaloacetate. According to the genome sequence data, many organisms seem to lack genes for the full cycle, but contain genes for specific segments.

## Citrate cycle, first carbon oxidation, oxaloacetate => 2-oxoglutarate (module M00010, complete in this genome)
Step 1: Oxaloacetate + Acetyl-CoA <=> Citrate. Citrate + CoA <=> Acetyl-CoA + H2O + Oxaloacetate (R00351, EC 2.3.3.5). Catalysed by 2-methylcitrate synthase: Selsp_2186.
Step 2: Citrate <=> Isocitrate. Citrate <=> cis-Aconitate + H2O (R01325, EC 4.2.1.3). Catalysed by aconitate hydratase A / 2-methylisocitrate dehydratase: Selsp_2185. Then: Isocitrate <=> cis-Aconitate + H2O (R01900, EC 4.2.1.3). Catalysed by aconitate hydratase A / 2-methylisocitrate dehydratase: Selsp_2185. Alternatively: Citrate <=> Isocitrate (R01324, EC 4.2.1.3). Catalysed by aconitate hydratase A / 2-methylisocitrate dehydratase: Selsp_2185.
Step 3: Isocitrate <=> 2-Oxoglutarate. Isocitrate + NAD+ <=> 2-Oxoglutarate + CO2 + NADH + H+ (R00709, EC 1.1.1.41). Catalysed by isocitrate dehydrogenase (NAD+): Selsp_2187.

## Citrate cycle (TCA cycle, Krebs cycle) (module M00009, partly present)
Step 1: Acetyl-CoA + Oxaloacetate <=> Citrate. Reaction R00351 (Selsp_2186), as in step 1 of module M00010.
Step 2: Citrate <=> Isocitrate. Reaction R01325 (Selsp_2185), as in step 2 of module M00010. Then: Reaction R01900 (Selsp_2185), as in step 2 of module M00010. Alternatively: Reaction R01324 (Selsp_2185), as in step 2 of module M00010.
Step 3: Isocitrate <=> 2-Oxoglutarate. Reaction R00709 (Selsp_2187), as in step 3 of module M00010.
Step 4: 2-Oxoglutarate + Enzyme N6-(lipoyl)lysine => [Dihydrolipoyllysine-residue succinyltransferase] S-succinyldihydrolipoyllysine. Reaction R00621 then R03316 or R01700. No gene is listed for this step.
Step 5: [Dihydrolipoyllysine-residue succinyltransferase] S-succinyldihydrolipoyllysine <=> Succinyl-CoA + Enzyme N6-(dihydrolipoyl)lysine. Reaction R02570. No gene is listed for this step.
Step 6: Enzyme N6-(dihydrolipoyl)lysine <=> Enzyme N6-(lipoyl)lysine. Reaction R07618. No gene is listed for this step.
Step 7: Succinyl-CoA <=> Succinate. ATP + Succinate + CoA <=> ADP + Orthophosphate + Succinyl-CoA (R00405, EC 6.2.1.5). Catalysed by succinyl-CoA synthetase alpha subunit: Selsp_1534; succinyl-CoA synthetase beta subunit: Selsp_1535. Alternatively: Succinyl-CoA + Acetate <=> Acetyl-CoA + Succinate (R10343, EC 2.8.3.18). Catalysed by succinyl-CoA:acetate CoA-transferase: Selsp_0501.
Step 8: Succinate <=> Fumarate. Quinone + Succinate <=> Hydroquinone + Fumarate (R02164, EC 1.3.5.1). Catalysed by succinate dehydrogenase flavoprotein subunit: Selsp_1627; succinate dehydrogenase iron-sulfur subunit: Selsp_1626; succinate dehydrogenase cytochrome b subunit: Selsp_1628.
Step 9: Fumarate <=> (S)-Malate. (S)-Malate <=> Fumarate + H2O (R01082, EC 4.2.1.2). Catalysed by fumarate hydratase subunit alpha: Selsp_1630; fumarate hydratase subunit beta: Selsp_1629; fumarate hydratase, class II: Selsp_0456.
Step 10: (S)-Malate <=> Oxaloacetate. (S)-Malate + NAD+ <=> Oxaloacetate + NADH + H+ (R00342, EC 1.1.1.37). Catalysed by malate dehydrogenase: Selsp_1656.

## Further reactions
* Pyruvate <=> Acetyl-CoA. 2 Reduced ferredoxin + Acetyl-CoA + CO2 + 2 H+ <=> 2 Oxidized ferredoxin + Pyruvate + CoA (R01196, EC 1.2.7.1). Catalysed by pyruvate-ferredoxin/flavodoxin oxidoreductase: Selsp_1601.
* Oxaloacetate => Phosphoenolpyruvate. ATP + Oxaloacetate <=> ADP + Phosphoenolpyruvate + CO2 (R00341, EC 4.1.1.49). Catalysed by phosphoenolpyruvate carboxykinase (ATP): Selsp_0819.

## Compounds on the reference map, across all species
Pyruvate; Acetyl-CoA; 2-Oxoglutarate; Oxaloacetate; Succinate; Thiamin diphosphate; Phosphoenolpyruvate; Succinyl-CoA; Fumarate; (S)-Malate; Citrate; Isocitrate; cis-Aconitate; 2-(alpha-Hydroxyethyl)thiamine diphosphate; Oxalosuccinate; 3-Carboxy-1-hydroxypropyl-ThPP; Enzyme N6-(lipoyl)lysine

## Modules complete in this genome
* Citrate cycle, first carbon oxidation, oxaloacetate => 2-oxoglutarate (M00010)
* Gluconeogenesis, oxaloacetate => fructose-6P (M00003)
* Pyruvate oxidation, pyruvate => acetyl-CoA (M00307)
